Sulfite reduction in Campylobacter gracilis RM3268

Class: Sulfur metabolism. Proteins placed by automatic annotation (unreviewed entries).

Other members. Genes: CAMGR0001_2231 (C8PH43)
